One subsystem of Aliivibrio_finisterrensis_MAG_02_testmultiplegenomes (TheMEMOLab/SalmonMicrobialGenomeAtlas_SMGA), a genome-scale metabolic model of Aliivibrio finisterrensis: 23 reactions and 16 genes.
The model file names no subsystems; reactions are grouped by the subsystem or pathway that their identifiers have in BiGG, VMH, KEGG or MetaCyc, so a group may be only a fragment of its pathway.

1. 5 aminolevulinate hydro lyase adding 5 aminolevulinate and cyclizing porphobilinogen forming, EC 4.2.1.24
   2 5-Amino-4-oxopentanoate → 2 H2O + H+ + Porphobilinogen  (cytosol)
   Genes: Aliivibrio_finisterrensis_MAG_02__testmultiplegenomes.RAST.CDS.2723

2. porphobilinogen 4 2 carboxyethyl 3 carboxymethylpyrrol 2 ylmethyltransferase hydrolysing, EC 2.5.1.61, 4.3.1.8
   H2O + 4 Porphobilinogen → 4 Ammonium + Hydroxymethylbilane  (cytosol)
   Genes: Aliivibrio_finisterrensis_MAG_02__testmultiplegenomes.RAST.CDS.2050

3. Hydroxymethylbilane hydro lyasecyclizing, EC 4.2.1.75
   Hydroxymethylbilane ⇌ H2O + Uroporphyrinogen III  (cytosol)
   Genes: Aliivibrio_finisterrensis_MAG_02__testmultiplegenomes.RAST.CDS.2049

4. Uroporphyrinogen III carboxy lyase, EC 4.1.1.37
   4 H+ + Uroporphyrinogen III → 4 CO2 + Coproporphyrinogen III  (cytosol)
   Genes: Aliivibrio_finisterrensis_MAG_02__testmultiplegenomes.RAST.CDS.3201

5. Coproporphyrinogen oxygen oxidoreductasedecarboxylating, EC 1.3.3.3
   2 H+ + O2 + Coproporphyrinogen III → 2 H2O + 2 CO2 + Protoporphyrinogen IX  (cytosol)
   Genes: Aliivibrio_finisterrensis_MAG_02__testmultiplegenomes.RAST.CDS.1891

6. coproporphyrinogen III S adenosyl L methionine oxidoreductasedecarboxylating, EC 1.3.98.3, 1.3.99.22
   2 S-Adenosyl-L-methionine + Coproporphyrinogen III → 2 CO2 + 2 L-Methionine + Protoporphyrinogen IX + 2 5'-Deoxyadenosine  (cytosol)
   Genes: Aliivibrio_finisterrensis_MAG_02__testmultiplegenomes.RAST.CDS.2569 or Aliivibrio_finisterrensis_MAG_02__testmultiplegenomes.RAST.CDS.2063

7. ATP cobIalamin Co beta adenosyltransferase, EC 2.5.1.17
   ATP + Cob(I)alamin → Inorganic triphosphate + Adenosylcobalamin  (cytosol)
   Genes: Aliivibrio_finisterrensis_MAG_02__testmultiplegenomes.RAST.CDS.4572 or (Aliivibrio_finisterrensis_MAG_02__testmultiplegenomes.RAST.CDS.3025 or Aliivibrio_finisterrensis_MAG_02__testmultiplegenomes.RAST.CDS.5526)

8. S 4 Amino 5 oxopentanoate 4 5 aminomutase, EC 5.4.3.8
   5-Amino-4-oxopentanoate ⇌ L-Glutamate 1-semialdehyde  (cytosol)
   Genes: Aliivibrio_finisterrensis_MAG_02__testmultiplegenomes.RAST.CDS.2343

9. S Adenosyl L methionine uroporphyrin III C methyltransferase, EC 4.99.1.4
   2 H+ + Siroheme ⇌ Fe2+ + Sirohydrochlorin  (cytosol)
   Genes: Aliivibrio_finisterrensis_MAG_02__testmultiplegenomes.RAST.CDS.4397

10. protoheme ferro lyase protoporphyrin forming, EC 4.99.1.1
   Fe2+ + Protoporphyrin ⇌ 2 H+ + Protoheme  (cytosol)
   Genes: Aliivibrio_finisterrensis_MAG_02__testmultiplegenomes.RAST.CDS.2602

11. S Adenosyl L methionine uroporphyrin III C methyltransferase, EC 1.3.1.76
   NAD+ + Dihydrosirohydrochlorin ⇌ 2 H+ + NADH + Sirohydrochlorin  (cytosol)
   Genes: Aliivibrio_finisterrensis_MAG_02__testmultiplegenomes.RAST.CDS.4397

12. Nicotinate nucleotide dimethylbenzimidazole phospho D ribosyltransferase, EC 2.4.2.21
   Nicotinate D-ribonucleotide + 5,6-Dimethylbenzimidazole → H+ + Nicotinate + N1-(5-Phospho-alpha-D-ribosyl)-5,6-dimethylbenzimidazole  (cytosol)
   Genes: unknown gene

13. R04594, EC 3.1.3.73
   H2O + N1-(5-Phospho-alpha-D-ribosyl)-5,6-dimethylbenzimidazole → Phosphate + N1-(alpha-D-ribosyl)-5,6-dimethylbenzimidazole  (cytosol)
   Genes: unknown gene

14. R05223, EC 2.7.8.26
   N1-(alpha-D-ribosyl)-5,6-dimethylbenzimidazole + Adenosine-GDP-cobinamide → H+ + GMP + Adenosylcobalamin  (cytosol)
   Genes: unknown gene

15. Uroporphyrinogen I carboxy lyase, EC 4.1.1.37
   4 H+ + Uroporphyrinogen I(8-) → 4 CO2 + Coproporphyrinogen I  (cytosol)
   Genes: Aliivibrio_finisterrensis_MAG_02__testmultiplegenomes.RAST.CDS.3201

16. ATP cobIyrinic acid a c diamide Cobeta adenosyltransferase, EC 2.5.1.17
   ATP + H+ + Cob(I)yrinate a,c diamide → Inorganic triphosphate + Adenosyl cobyrinate diamide  (cytosol)
   Genes: Aliivibrio_finisterrensis_MAG_02__testmultiplegenomes.RAST.CDS.4572 or (Aliivibrio_finisterrensis_MAG_02__testmultiplegenomes.RAST.CDS.5526 or Aliivibrio_finisterrensis_MAG_02__testmultiplegenomes.RAST.CDS.3025)

17. R05225, EC 6.3.5.10
   4 ATP + 4 H2O + 4 L-Glutamine + Adenosyl cobyrinate diamide → 4 H+ + 4 ADP + 4 Phosphate + 4 L-Glutamate + Adenosyl-cobyric acid  (cytosol)
   Genes: Aliivibrio_finisterrensis_MAG_02__testmultiplegenomes.RAST.CDS.4146

18. adenosylcobyric acid R 1 aminopropan 2 yl phosphate ligase, EC 6.3.1.10
   ATP + Adenosyl-cobyric acid + D-1-Aminopropan-2-ol O-phosphate → H+ + ADP + Phosphate + Adenosyl cobinamide phosphate  (cytosol)
   Genes: Aliivibrio_finisterrensis_MAG_02__testmultiplegenomes.RAST.CDS.2349

19. R05222, EC 2.7.7.62
   GTP + Adenosyl cobinamide phosphate → H+ + Diphosphate + Adenosine-GDP-cobinamide  (cytosol)
   Genes: unknown gene

20. adenosylcobyric acid R 1 aminopropan 2 ol ligase ADP forming, EC 6.3.1.10
   ATP + Adenosyl-cobyric acid + 1-Aminopropan-2-ol → H+ + ADP + Phosphate + Adenosyl cobinamide  (cytosol)
   Genes: Aliivibrio_finisterrensis_MAG_02__testmultiplegenomes.RAST.CDS.2349

21. R05221, EC 2.7.1.156
   ATP + Adenosyl cobinamide → H+ + ADP + Adenosyl cobinamide phosphate  (cytosol)
   Genes: Aliivibrio_finisterrensis_MAG_02__testmultiplegenomes.RAST.CDS.3672

22. R06558, EC 2.7.1.156
   GTP + Adenosyl cobinamide → H+ + GDP + Adenosyl cobinamide phosphate  (cytosol)
   Genes: Aliivibrio_finisterrensis_MAG_02__testmultiplegenomes.RAST.CDS.3672

23. ATP cobinamide Cobeta adenosyltransferase, EC 2.5.1.17
   ATP + H+ + Cobinamide → Inorganic triphosphate + Adenosyl cobinamide  (cytosol)
   Genes: Aliivibrio_finisterrensis_MAG_02__testmultiplegenomes.RAST.CDS.4572 or (Aliivibrio_finisterrensis_MAG_02__testmultiplegenomes.RAST.CDS.5526 or Aliivibrio_finisterrensis_MAG_02__testmultiplegenomes.RAST.CDS.3025)

Subsystem: Porphyrin and chlorophyll metabolism